A KEGG organism pathway
Organism: Telmatocola sphagniphila (Prokaryotes > Bacteria > Planctomycetota > Telmatocola)
Genes are placed on KEGG's reference pathway by orthology. The organism may not use every step.

[Reactions]
  2,5-Dichloro-carboxymethylenebut-2-en-4-olide => 2,5-Dichloro-4-oxohex-2-enedioate. 2,5-Dichloro-carboxymethylenebut-2-en-4-olide + H2O <=> 2,5-Dichloro-4-oxohex-2-enedioate (R06835, EC 3.1.1.45). Catalysed by carboxymethylenebutenolidase: KIH39_15260.
  cis-2-Chloro-4-carboxymethylenebut-2-en-1,4-olide => 2-Chloromaleylacetate. cis-2-Chloro-4-carboxymethylenebut-2-en-1,4-olide + H2O <=> 2-Chloromaleylacetate (R05511, EC 3.1.1.45). Catalysed by carboxymethylenebutenolidase: KIH39_15260.
  trans-4-Carboxymethylenebut-2-en-4-olide => 2-Maleylacetate. trans-4-Carboxymethylenebut-2-en-4-olide + H2O <=> 2-Maleylacetate (R06838, EC 3.1.1.45). Catalysed by carboxymethylenebutenolidase: KIH39_15260.
  cis-4-Carboxymethylenebut-2-en-4-olide => 2-Maleylacetate. cis-4-Carboxymethylenebut-2-en-4-olide + H2O <=> 2-Maleylacetate (R03893, EC 3.1.1.45). Catalysed by carboxymethylenebutenolidase: KIH39_15260.
  Protoanemonin => cis-Acetylacrylate. Protoanemonin + H2O <=> cis-Acetylacrylate (R05510, EC 3.1.1.45). Catalysed by carboxymethylenebutenolidase: KIH39_15260.
  2,3,5-Trichlorodienelactone => 2,3,5-Trichloromaleylacetate. 2,3,5-Trichlorodienelactone + H2O <=> 2,3,5-Trichloromaleylacetate (R09136, EC 3.1.1.45). Catalysed by carboxymethylenebutenolidase: KIH39_15260.

[Compounds on the reference map, across all species]
CO2; Succinate; Catechol; Phenol; Glycolate; Hydroquinone; 2-Hydroxymuconate semialdehyde; Benzene; 4-Chlorophenol; 2-Maleylacetate; 4-Chlorocatechol; Pentachlorophenol; 2,4-Dichlorophenol; Benzene-1,2,4-triol; 3,5-Dichlorocatechol; Tetrachlorohydroquinone; 2-Chloro-cis,cis-muconate; 3-Chloro-cis,cis-muconate; 2,4-Dichlorophenoxyacetate; 2,4-Dichloro-cis,cis-muconate; cis-1,2-Dihydrobenzene-1,2-diol; cis-4-Carboxymethylenebut-2-en-4-olide; 2-Chloro-2,5-dihydro-5-oxofuran-2-acetate; cis-2-Chloro-4-carboxymethylenebut-2-en-1,4-olide; trans-2-Chloro-4-carboxymethylenebut-2-en-1,4-olide; 3-Chlorocatechol; 6-Chlorobenzene-1,2,4-triol; 2-Chloromaleylacetate; 1,2,4-Trichlorobenzene; gamma-Pentachlorocyclohexene; 1,3,4,6-Tetrachloro-1,4-cyclohexadiene; 2,4,5-Trichloro-2,5-cyclohexadiene-1-ol; 2,5-Dichloro-2,5-cyclohexadiene-1,4-diol; 2,5-Dichlorohydroquinone; Chlorohydroquinone; 2,5-Dichlorophenol; cis,cis-4-Hydroxymuconic semialdehyde; Chloroacetic acid; beta-1,2,3,4,5,6-Hexachlorocyclohexane; delta-3,4,5,6-Tetrachlorocyclohexene; Chlorobenzene; Lindane; 4-Chlorophenoxyacetate; 5-Chloro-2-hydroxymuconic semialdehyde; Protoanemonin; cis-Acetylacrylate; 1,4-Dichlorobenzene; 3,6-Dichloro-cis-1,2-dihydroxycyclohexa-3,5-diene; 3,6-Dichlorocatechol; 2,5-Dichloro-cis,cis-muconate; 2,6-Dichlorophenol; 2,6-Dichlorohydroquinone; 2,4,6-Trichlorophenol; 2,3,6-Trichlorohydroquinone; 2,4,5-Trichlorophenoxyacetic acid; 2,4,5-Trichlorophenol; 5-Chloro-1,2,4-trihydroxybenzene; 2-Hydroxy-1,4-benzoquinone; 5,6-Dichloro-1,3-cyclohexadiene; 3,4,6-Trichlorocatechol; 3,4,6-Trichloro-cis-1,2-dihydroxycyclohexa-3,5-diene; 2,3,5-Trichloro-cis,cis-muconate; 2,5-Dichloro-carboxymethylenebut-2-en-4-olide; 2,5-Dichloro-4-oxohex-2-enedioate; 2-Chloro-3-oxoadipate; 3-Chloro-cis-1,2-dihydroxycyclohexa-3,5-diene; trans-4-Carboxymethylenebut-2-en-4-olide; 2,4-Dichloroaniline; 4-Chloroaniline; beta-2,3,4,5,6-Pentachlorocyclohexanol; beta-2,3,5,6-Tetrachloro-1,4-cyclohexanediol; 3-Chloro-2-hydroxymuconic semialdehyde; 1,2,3,4-Tetrachlorobenzene; cis-Chlorobenzene dihydrodiol; Tetrachlorocatechol; Tetrachloro-cis,cis-muconate; 2,3,5-Trichlorodienelactone; 2,3,5-Trichloromaleylacetate; 2,4-Dichloro-3-oxoadipate; Chloranil; 2,6-Dichloro-p-benzoquinone; 2,5-Dichloro-p-benzoquinone; 5-Chloro-2-hydroxy-p-benzoquinone

The pathway described above: Chlorocyclohexane and chlorobenzene degradation - Telmatocola sphagniphila
KEGG pathway tsph00361
Class: Metabolism > Xenobiotics biodegradation and metabolism

[Related pathways]
  Citrate cycle (TCA cycle); Benzoate degradation; Glyoxylate and dicarboxylate metabolism
